Ascorbate and aldarate metabolism - Streptomyces gilvosporeus
KEGG pathway sgv00053
Organism: Streptomyces gilvosporeus (Prokaryotes > Bacteria > Actinomycetota > Streptomyces)
Genes are placed on KEGG's reference pathway by orthology. The organism may not use every step.
Class: Metabolism > Carbohydrate metabolism

Reactions:
  UDP-glucose => UDP-glucuronate. UDP-glucose + H2O + 2 NAD+ <=> UDP-glucuronate + 2 NADH + 2 H+ (R00286, EC 1.1.1.22). Catalysed by UDPglucose 6-dehydrogenase: B1H19_28705, B1H19_16885.
  L-Galactose => L-Galactono-1,4-lactone. L-Galactose + NAD+ <=> L-Galactono-1,4-lactone + NADH + H+ (R07675, EC 1.1.1.122). Catalysed by D-threo-aldose 1-dehydrogenase: B1H19_01455.
  D-Glucuronolactone <=> D-Glucarate. D-Glucuronolactone + NAD+ + 2 H2O <=> D-Glucarate + NADH + H+ (R02957, EC 1.2.1.3). Catalysed by aldehyde dehydrogenase (NAD+): B1H19_10560, B1H19_23315, B1H19_25715, B1H19_33140, B1H19_13455.
  D-Glucarate <=> 5-Dehydro-4-deoxy-D-glucarate. D-Glucarate <=> 5-Dehydro-4-deoxy-D-glucarate + H2O (R02752, EC 4.2.1.40). Catalysed by glucarate dehydratase: B1H19_14705.
  5-Dehydro-4-deoxy-D-glucarate <=> 2,5-Dioxopentanoate. 5-Dehydro-4-deoxy-D-glucarate <=> 2,5-Dioxopentanoate + H2O + CO2 (R02279, EC 4.2.1.41). Catalysed by 5-dehydro-4-deoxyglucarate dehydratase: B1H19_11475.
  2,5-Dioxopentanoate <=> 2-Oxoglutarate. 2,5-Dioxopentanoate + NADP+ + H2O <=> 2-Oxoglutarate + NADPH + H+ (R00264, EC 1.2.1.3). Catalysed by aldehyde dehydrogenase (NAD+): B1H19_10560, B1H19_23315, B1H19_25715, B1H19_33140, B1H19_13455.
  D-Glucarate <=> 2-Dehydro-3-deoxy-D-glucarate. D-Glucarate <=> 2-Dehydro-3-deoxy-D-glucarate + H2O (R08056, EC 4.2.1.40). Catalysed by glucarate dehydratase: B1H19_14705.
  D-Galacturonate => D-Galactaro-1,5-lactone. D-Galacturonate + NAD+ <=> D-Galactaro-1,5-lactone + NADH + H+ (R10841, EC 1.1.1.203). Catalysed by uronate dehydrogenase: B1H19_11480.
